Citrate cycle (TCA cycle) - Pseudomonas xantholysinigenes
KEGG pathway pxn00020
Organism: Pseudomonas xantholysinigenes (Prokaryotes > Bacteria > other Gammaproteobacteria > Pseudomonas)
Derived from the reference map by orthology, which does not show that the pathway is active here.
Class: Metabolism > Carbohydrate metabolism

The citrate cycle (TCA cycle, Krebs cycle) is an important aerobic pathway for the final steps of the oxidation of carbohydrates and fatty acids. The cycle starts with acetyl-CoA, the activated form of acetate, derived from glycolysis and pyruvate oxidation for carbohydrates and from beta oxidation of fatty acids. The two-carbon acetyl group in acetyl-CoA is transferred to the four-carbon compound of oxaloacetate to form the six-carbon compound of citrate. In a series of reactions two carbons in citrate are oxidized to CO2 and the reaction pathway supplies NADH for use in the oxidative phosphorylation and other metabolic processes. The pathway also supplies important precursor metabolites including 2-oxoglutarate. At the end of the cycle the remaining four-carbon part is transformed back to oxaloacetate. According to the genome sequence data, many organisms seem to lack genes for the full cycle, but contain genes for specific segments.

## Citrate cycle (TCA cycle, Krebs cycle) (module M00009, complete in this genome)
Step 1: Acetyl-CoA + Oxaloacetate <=> Citrate. Citrate + CoA <=> Acetyl-CoA + H2O + Oxaloacetate (R00351, EC 2.3.3.1, 2.3.3.5). Catalysed by citrate synthase: gltA (HU772_016395); 2-methylcitrate synthase: prpC (HU772_008965).
Step 2: Citrate <=> Isocitrate. Citrate <=> cis-Aconitate + H2O (R01325, EC 4.2.1.3). Catalysed by aconitate hydratase: acnA (HU772_008150); aconitate hydratase 2 / 2-methylisocitrate dehydratase: acnB (HU772_008985). Then: Isocitrate <=> cis-Aconitate + H2O (R01900, EC 4.2.1.3). Catalysed by aconitate hydratase: acnA; aconitate hydratase 2 / 2-methylisocitrate dehydratase: acnB. Alternatively: Citrate <=> Isocitrate (R01324, EC 4.2.1.3). Catalysed by aconitate hydratase: acnA; aconitate hydratase 2 / 2-methylisocitrate dehydratase: acnB.
Step 3: Isocitrate => 2-Oxoglutarate. Isocitrate + NADP+ <=> Oxalosuccinate + NADPH + H+ (R01899, EC 1.1.1.42). Catalysed by isocitrate dehydrogenase: HU772_009965, icd (HU772_015310). Then: Oxalosuccinate <=> 2-Oxoglutarate + CO2 (R00268, EC 1.1.1.42). Catalysed by isocitrate dehydrogenase: HU772_009965, icd. Alternatively: Isocitrate + NADP+ <=> 2-Oxoglutarate + CO2 + NADPH + H+ (R00267, EC 1.1.1.42). Catalysed by isocitrate dehydrogenase: HU772_009965, icd.
Step 4: 2-Oxoglutarate + Enzyme N6-(lipoyl)lysine => [Dihydrolipoyllysine-residue succinyltransferase] S-succinyldihydrolipoyllysine. 2-Oxoglutarate + Thiamin diphosphate <=> 3-Carboxy-1-hydroxypropyl-ThPP + CO2 (R00621, EC 1.2.4.2). Catalysed by 2-oxoglutarate dehydrogenase E1 component: HU772_016370. Then: 3-Carboxy-1-hydroxypropyl-ThPP + Enzyme N6-(lipoyl)lysine <=> [Dihydrolipoyllysine-residue succinyltransferase] S-succinyldihydrolipoyllysine + Thiamin diphosphate (R03316, EC 1.2.4.2). Catalysed by 2-oxoglutarate dehydrogenase E1 component: HU772_016370. Alternatively: 2-Oxoglutarate + Enzyme N6-(lipoyl)lysine <=> [Dihydrolipoyllysine-residue succinyltransferase] S-succinyldihydrolipoyllysine + CO2 (R01700, EC 1.2.4.2). Catalysed by 2-oxoglutarate dehydrogenase E1 component: HU772_016370.
Step 5: [Dihydrolipoyllysine-residue succinyltransferase] S-succinyldihydrolipoyllysine <=> Succinyl-CoA + Enzyme N6-(dihydrolipoyl)lysine. Succinyl-CoA + Enzyme N6-(dihydrolipoyl)lysine <=> CoA + [Dihydrolipoyllysine-residue succinyltransferase] S-succinyldihydrolipoyllysine (R02570, EC 2.3.1.61). Catalysed by 2-oxoglutarate dehydrogenase E2 component (dihydrolipoamide succinyltransferase): odhB (HU772_016365).
Step 6: Enzyme N6-(dihydrolipoyl)lysine <=> Enzyme N6-(lipoyl)lysine. Enzyme N6-(dihydrolipoyl)lysine + NAD+ <=> Enzyme N6-(lipoyl)lysine + NADH + H+ (R07618, EC 1.8.1.4). Catalysed by dihydrolipoyl dehydrogenase: lpdA (HU772_016360), lpdA (HU772_017385), lpdA (HU772_024755).
Step 7: Succinyl-CoA <=> Succinate. ATP + Succinate + CoA <=> ADP + Orthophosphate + Succinyl-CoA (R00405, EC 6.2.1.5). Catalysed by succinyl-CoA synthetase alpha subunit: sucD (HU772_016350); succinyl-CoA synthetase beta subunit: sucC (HU772_016355). Alternatively: Succinyl-CoA + Acetate <=> Acetyl-CoA + Succinate (R10343, EC 2.8.3.18). Catalysed by succinyl-CoA:acetate CoA-transferase: HU772_024215.
Step 8: Succinate <=> Fumarate. Quinone + Succinate <=> Hydroquinone + Fumarate (R02164, EC 1.3.5.1). Catalysed by succinate dehydrogenase flavoprotein subunit: sdhA (HU772_016380); succinate dehydrogenase iron-sulfur subunit: HU772_016375; succinate dehydrogenase cytochrome b subunit: sdhC (HU772_016390); succinate dehydrogenase membrane anchor subunit: sdhD (HU772_016385).
Step 9: Fumarate <=> (S)-Malate. (S)-Malate <=> Fumarate + H2O (R01082, EC 4.2.1.2). Catalysed by fumarate hydratase, class I: HU772_004990; fumarate hydratase, class II: HU772_006715, HU772_020085.
Step 10: (S)-Malate => Oxaloacetate. (S)-Malate + Quinone <=> Oxaloacetate + Hydroquinone (R00361, EC 1.1.5.4). Catalysed by malate dehydrogenase (quinone): mqo (HU772_008185), mqo (HU772_011825), mqo (HU772_018205), mqo (HU772_020915).

## Pyruvate oxidation, pyruvate => acetyl-CoA (module M00307, complete in this genome)
Step 1: Pyruvate + Thiamin diphosphate => 2-(alpha-Hydroxyethyl)thiamine diphosphate. Pyruvate + Thiamin diphosphate <=> 2-(alpha-Hydroxyethyl)thiamine diphosphate + CO2 (R00014, EC 1.2.4.1). Catalysed by pyruvate dehydrogenase E1 component: aceE (HU772_012390), aceE (HU772_001820), mdeB (HU772_004525).
Step 2: 2-(alpha-Hydroxyethyl)thiamine diphosphate + Enzyme N6-(lipoyl)lysine <=> [Dihydrolipoyllysine-residue acetyltransferase] S-acetyldihydrolipoyllysine + Thiamin diphosphate (R03270, EC 1.2.4.1). Catalysed by pyruvate dehydrogenase E1 component: aceE, mdeB.
Step 3: [Dihydrolipoyllysine-residue acetyltransferase] S-acetyldihydrolipoyllysine <=> Acetyl-CoA + Enzyme N6-(dihydrolipoyl)lysine. Acetyl-CoA + Enzyme N6-(dihydrolipoyl)lysine <=> CoA + [Dihydrolipoyllysine-residue acetyltransferase] S-acetyldihydrolipoyllysine (R02569, EC 2.3.1.12). Catalysed by pyruvate dehydrogenase E2 component (dihydrolipoyllysine-residue acetyltransferase): aceF (HU772_001815).
* Alternative to steps 1-3: Pyruvate => Acetyl-CoA. Pyruvate + CoA + NAD+ <=> Acetyl-CoA + CO2 + NADH + H+ (R00209, EC 1.2.1.104). Catalysed by pyruvate dehydrogenase E1 component: aceE, mdeB; dihydrolipoyl dehydrogenase: lpdA; pyruvate dehydrogenase E2 component (dihydrolipoyllysine-residue acetyltransferase): aceF.
Step 4: Enzyme N6-(dihydrolipoyl)lysine <=> Enzyme N6-(lipoyl)lysine. Reaction R07618 (lpdA), as in step 6 of module M00009.

## Further reactions
* Oxaloacetate => Phosphoenolpyruvate. ATP + Oxaloacetate <=> ADP + Phosphoenolpyruvate + CO2 (R00341, EC 4.1.1.49). Catalysed by phosphoenolpyruvate carboxykinase (ATP): HU772_001150.
* Pyruvate => Oxaloacetate. ATP + Pyruvate + HCO3- <=> ADP + Orthophosphate + Oxaloacetate (R00344, EC 6.4.1.1). Catalysed by pyruvate carboxylase subunit A: HU772_024645; pyruvate carboxylase subunit B: oadA (HU772_024640).

## Compounds on the reference map, across all species
Pyruvate; Acetyl-CoA; 2-Oxoglutarate; Oxaloacetate; Succinate; Thiamin diphosphate; Phosphoenolpyruvate; Succinyl-CoA; Fumarate; (S)-Malate; Citrate; Isocitrate; cis-Aconitate; 2-(alpha-Hydroxyethyl)thiamine diphosphate; Oxalosuccinate; 3-Carboxy-1-hydroxypropyl-ThPP; Enzyme N6-(lipoyl)lysine; Enzyme N6-(dihydrolipoyl)lysine; [Dihydrolipoyllysine-residue succinyltransferase] S-succinyldihydrolipoyllysine; [Dihydrolipoyllysine-residue acetyltransferase] S-acetyldihydrolipoyllysine

## Modules complete in this genome
* Citrate cycle, first carbon oxidation, oxaloacetate => 2-oxoglutarate (M00010)
* Citrate cycle, second carbon oxidation, 2-oxoglutarate => oxaloacetate (M00011)
* Gluconeogenesis, oxaloacetate => fructose-6P (M00003)
* Citrate cycle (TCA cycle, Krebs cycle) (M00009)
* Pyruvate oxidation, pyruvate => acetyl-CoA (M00307)
* Methylcitrate cycle (M00982)

## Related pathways
* Glycolysis / Gluconeogenesis; Ascorbate and aldarate metabolism; Fatty acid biosynthesis; Fatty acid degradation; Oxidative phosphorylation; Arginine biosynthesis; Alanine, aspartate and glutamate metabolism; Valine, leucine and isoleucine degradation; Tyrosine metabolism; D-Amino acid metabolism; Glyoxylate and dicarboxylate metabolism
